A KEGG organism pathway
Organism: Camponotus floridanus (Florida carpenter ant) (Eukaryotes > Animals > Insects > Hymenoptera)
Derived from the reference map by orthology, which does not show that the pathway is active here.

## Reaction sequence 1
1) L-Glutamate => gamma-L-Glutamyl-L-cysteine. ATP + L-Glutamate + L-Cysteine <=> ADP + Orthophosphate + gamma-L-Glutamyl-L-cysteine (R00894, EC 6.3.2.2). Catalysed by glutamate---cysteine ligase catalytic subunit: Gclc (105254755); glutamate---cysteine ligase regulatory subunit: Gclm (105251392).
2) gamma-L-Glutamyl-L-cysteine => Glutathione. ATP + gamma-L-Glutamyl-L-cysteine + Glycine <=> ADP + Orthophosphate + Glutathione (R00497, EC 6.3.2.3). Catalysed by glutathione synthase: 105252314, 105257902, 112638224.

## Further reactions
- gamma-L-Glutamyl-L-cysteine => L-Cysteine + 5-Oxoproline. gamma-L-Glutamyl-L-cysteine <=> 5-Oxoproline + L-Cysteine (R02743, EC 4.3.2.9). Catalysed by gamma-glutamylcyclotransferase: 112639205, 112639212.
- 5-Oxoproline => L-Glutamate. ATP + 5-Oxoproline + 2 H2O <=> ADP + Orthophosphate + L-Glutamate (R00251, EC 3.5.2.9). Catalysed by 5-oxoprolinase (ATP-hydrolysing): 105258026.
- Glutathione => Cys-Gly + L-Glutamate. Glutathione + H2O <=> Cys-Gly + L-Glutamate (R00494, EC 3.4.19.13). Catalysed by gamma-glutamyltranspeptidase / glutathione hydrolase / leukotriene-C4 hydrolase: 105248432, 105250727.
- Cys-Gly => Glycine + L-Cysteine. Cys-Gly + H2O <=> L-Cysteine + Glycine (R00899, EC 3.4.11.1, 3.4.11.2). Catalysed by leucyl aminopeptidase: Dip-B (105248563); aminopeptidase N: 105247943, 105247951, 105248668, 105248669, 105249997, 105250008, 105250210, 105250557, 105250781, 105251116, 105252101, 105252133, 105252491, 105252492, 105252686, 105253098, 105253146, superdeath (105253865), 105253875, 105253880, 105255045, 105255965, 105256819, 105256909, 105257021, 105257171, 105257342, 105257344, 105257351, 105257530, 105258251, 109609793, 109610168, 109610169, 109610404, 112637106, 112637123, 112637351, 112637488, 112637599, 112637600, 112637905, 112637906, 112638047, 112638048, 112638054, 112638056, 112638410, 112638431, 112638433, 112638754, 112638833, 112638976, 112638977, 112639081, 112639200, 112639284, 112639292, 112639604, 112639605, 112639608, 112639624, 112639625, 112639806, 112639929, 112639930, 112639933; cytosol aminopeptidase: 105248461.
- Glutathione + L-Amino acid => (5-L-Glutamyl)-L-amino acid + Cys-Gly. Glutathione + L-Amino acid <=> Cys-Gly + (5-L-Glutamyl)-L-amino acid (R01262, EC 2.3.2.2). Catalysed by gamma-glutamyltranspeptidase / glutathione hydrolase / leukotriene-C4 hydrolase: 105248432, 105250727.
- (5-L-Glutamyl)-L-amino acid <=> 5-Oxoproline + L-Amino acid (R03749, EC 4.3.2.9). Catalysed by gamma-glutamylcyclotransferase: 112639205, 112639212.
- Glutathione => Glutathione disulfide. Insulin + 2 Glutathione <=> Reduced insulin + Glutathione disulfide (R02824, EC 1.8.4.2). Catalysed by protein-disulfide reductase (glutathione): 112638907.
- Glutathione => Glutathione disulfide. Lipid hydroperoxide + 2 Glutathione <=> Lipid + Glutathione disulfide + 2 H2O (R03167, EC 1.11.1.12). Catalysed by phospholipid-hydroperoxide glutathione peroxidase: 105248391.
- RX + Glutathione => R-S-Glutathione. RX + Glutathione <=> Halide + R-S-Glutathione (R03522, EC 2.5.1.18). Catalysed by glutathione S-transferase: 105250783, 105254038, 105254039, 105254058, Mgstl (105255368), 105256274, 105257821, gfzf (105258177); prostaglandin-H2 D-isomerase / glutathione transferase: 105256925, 105256926, 105256927, 105256930, 105257576.
- R-S-Glutathione => R-S-Cysteinylglycine + L-Glutamate. R-S-Glutathione + H2O <=> R-S-Cysteinylglycine + L-Glutamate (R03916, EC 2.3.2.2). Catalysed by gamma-glutamyltranspeptidase / glutathione hydrolase / leukotriene-C4 hydrolase: 105248432, 105250727.
- R-S-Cysteinylglycine => S-Substituted L-cysteine + Glycine. R-S-Cysteinylglycine + H2O <=> S-Substituted L-cysteine + Glycine (R04951, EC 3.4.11.1, 3.4.11.2). Catalysed by leucyl aminopeptidase: Dip-B; aminopeptidase N: 105247943, 105247951, 105248668, 105248669, 105249997, 105250008, 105250210, 105250557, 105250781, 105251116, 105252101, 105252133, 105252491, 105252492, 105252686, 105253098, 105253146, superdeath, 105253875, 105253880, 105255045, 105255965, 105256819, 105256909, 105257021, 105257171, 105257342, 105257344, 105257351, 105257530, 105258251, 109609793, 109610168, 109610169, 109610404, 112637106, 112637123, 112637351, 112637488, 112637599, 112637600, 112637905, 112637906, 112638047, 112638048, 112638054, 112638056, 112638410, 112638431, 112638433, 112638754, 112638833, 112638976, 112638977, 112639081, 112639200, 112639284, 112639292, 112639604, 112639605, 112639608, 112639624, 112639625, 112639806, 112639929, 112639930, 112639933; cytosol aminopeptidase: 105248461.
- Glutathione => Glutathione disulfide. Protein dithiol + Glutathione disulfide <=> Protein disulfide + 2 Glutathione (R03915, EC 1.8.4.2). Catalysed by protein-disulfide reductase (glutathione): 112638907.
- Glutathione <=> Cys-Gly + 5-Oxoproline (R11861, EC 4.3.2.7). Catalysed by glutathione-specific gamma-glutamylcyclotransferase: 105256378, 105256440.
- Glutathione => Glutathione disulfide. 2 Glutathione + ROOH <=> Glutathione disulfide + H2O + ROH (R12578, EC 1.11.1.27). Catalysed by peroxiredoxin 6: Prx6a (105255420).
- Spermidine => Spermine. S-Adenosylmethioninamine + Spermidine <=> 5'-Methylthioadenosine + Spermine (R02869, EC 2.5.1.22). Catalysed by spermine synthase: Sms (105258881).
- Tryparedoxin => Tryparedoxin disulfide. 2'-Deoxyribonucleoside diphosphate + Tryparedoxin disulfide + H2O <=> Ribonucleoside diphosphate + Tryparedoxin (R08363, EC 1.17.4.1). Catalysed by ribonucleoside-diphosphate reductase subunit M1: RnrL (105251228), 105257073; ribonucleoside-diphosphate reductase subunit M2: RnrS (105255837).
- Trypanothione => Trypanothione disulfide. 2'-Deoxyribonucleoside diphosphate + Trypanothione disulfide + H2O <=> Ribonucleoside diphosphate + Trypanothione (R08364, EC 1.17.4.1). Catalysed by ribonucleoside-diphosphate reductase subunit M1: RnrL, 105257073; ribonucleoside-diphosphate reductase subunit M2: RnrS.
- NADP+ => NADPH. Isocitrate + NADP+ <=> 2-Oxoglutarate + CO2 + NADPH + H+ (R00267, EC 1.1.1.42). Catalysed by isocitrate dehydrogenase: Idh (105256593).
- NADP+ => NADPH. 6-Phospho-D-gluconate + NADP+ <=> D-Ribulose 5-phosphate + CO2 + NADPH + H+ (R01528, EC 1.1.1.44). Catalysed by 6-phosphogluconate dehydrogenase: Pgd (105256452).
- NADP+ => NADPH. beta-D-Glucose 6-phosphate + NADP+ <=> D-Glucono-1,5-lactone 6-phosphate + NADPH + H+ (R02736, EC 1.1.1.363, 1.1.1.49). Catalysed by glucose-6-phosphate 1-dehydrogenase: Zw (105255544).
- L-Ornithine => Putrescine. L-Ornithine <=> Putrescine + CO2 (R00670, EC 4.1.1.17). Catalysed by ornithine decarboxylase: 105251456, 105257607, 109610043.
- Putrescine => Spermidine. S-Adenosylmethioninamine + Putrescine <=> 5'-Methylthioadenosine + Spermidine (R01920, EC 2.5.1.16). Catalysed by spermidine synthase: SpdS (105254451).
- Cadaverine => Aminopropylcadaverine. S-Adenosylmethioninamine + Cadaverine <=> 5'-Methylthioadenosine + Aminopropylcadaverine (R08359, EC 2.5.1.16). Catalysed by spermidine synthase: SpdS.

Name of this pathway: Glutathione metabolism - Camponotus floridanus (Florida carpenter ant)
KEGG pathway cfo00480
Class: Metabolism > Metabolism of other amino acids

## Modules complete in this genome
- Glutathione biosynthesis, glutamate => glutathione (M00118)
